5-phospho-alpha-D-ribose 1-diphosphate biosynthesis in Halarcobacter ebronensis

Class: Metabolic intermediate biosynthesis. Proteins placed by automatic annotation (unreviewed entries).

Sub-pathway: 5-phospho-alpha-D-ribose 1-diphosphate from D-ribose 5-phosphate (route I)
Step 1 of 1: ribose-phosphate diphosphokinase (EC 2.7.6.1). Genes: prs (CRV07_12720, A0A4Q1AJV0)
  D-ribose 5-phosphate + ATP = 5-phospho-alpha-D-ribose 1-diphosphate + AMP + H(+) [RHEA:15609]
